Prephenate biosynthesis in Acinetobacter pittii PHEA-2

Class: Metabolic intermediate biosynthesis. Proteins placed by automatic annotation (unreviewed entries).

Sub-pathway: prephenate from chorismate
Step 1 of 1: chorismate mutase (EC 5.4.99.5). Genes: BDGL_001569 (F0KH52)
  chorismate = prephenate [RHEA:13897]
Step 1 of 1: chorismate mutase (EC 5.4.99.5); prephenate dehydratase (EC 4.2.1.51). Genes: pheA (BDGL_001768, F0KJ27)
  chorismate = prephenate [RHEA:13897]
  prephenate + H(+) = 3-phenylpyruvate + CO2 + H2O [RHEA:21648]
